NAD biosynthesis in Capillimicrobium parvum 0166 1

Genome GCF_021172045.1 (Actinomycetota); 7 of 9 orthologous groups present.

- NadB, Aspartate oxidase (COG0029; EC 1.4.3.16): DSM104329_RS20675 (WP_259311743.1, 488 aa)
  L-aspartate + O2 = iminosuccinate + H2O2
- NadA, Quinolinate synthase (COG0379; EC 2.5.1.72): DSM104329_RS07390 (WP_259314758.1, 326 aa)
  iminosuccinate + dihydroxyacetone phosphate = quinolinate + phosphate + 2 H2O + H(+)
- NadC, Nicotinate-nucleotide pyrophosphorylase (COG0157; EC 2.4.2.19): DSM104329_RS07380 (WP_259314756.1, 274 aa)
  nicotinate beta-D-ribonucleotide + CO2 + diphosphate = quinolinate + 5-phospho-alpha-D-ribose 1-diphosphate + 2 H(+)
- PncB, Nicotinate phosphoribosyltransferase (COG1488; EC 6.3.4.21): DSM104329_RS28350 (WP_259313233.1, 357 aa)
  5-phospho-alpha-D-ribose 1-diphosphate + nicotinate + ATP + H2O = nicotinate beta-D-ribonucleotide + ADP + phosphate + diphosphate
- NadD, Nicotinate mononucleotide adenylyltransferase (COG1057; EC 2.7.7.18): DSM104329_RS19845 (WP_259316239.1, 202 aa)
  nicotinate beta-D-ribonucleotide + ATP + H(+) = deamido-NAD(+) + diphosphate
- NadE, NAD+ synthase (COG0171; EC 6.3.1.5): DSM104329_RS13760 (WP_259316014.1, 570 aa)
  deamido-NAD(+) + NH4(+) + ATP = AMP + diphosphate + NAD(+) + H(+)
- PncC, Nicotinamide mononucleotide deamidase (COG1546; EC 3.5.1.42): DSM104329_RS15520 (WP_259310753.1, 470 aa)
  beta-nicotinamide D-ribonucleotide + H2O = nicotinate beta-D-ribonucleotide + NH4(+)
Not found in this genome: NadR (COG1056), NadR3 (COG3172)
